Polypeptide chain elongation in Snuella sedimenti

Class: Protein biosynthesis. Proteins placed by automatic annotation (unreviewed entries).

Other members. Genes: efp (JF259_11255, A0A8J7LYM7)
